Murein Recycling in Brevundimonas naejangsanensis B1
Subsystem of EMBL GEMs Brevundimonas naejangsanensis B1, a genome-scale metabolic model of Brevundimonas naejangsanensis B1. It holds 24 reactions and 16 genes.
The model file names no subsystems; reactions are grouped by the subsystem or pathway that their identifiers have in BiGG, VMH, KEGG or MetaCyc, so a group may be only a fragment of its pathway.

1. D alanine D alanine dipeptidase, EC 3.4.13.22
   D-Alanyl-D-alanine + H2O -> 2 D-Alanine  (periplasm)

2. Murein D,D-endopeptidase (murein4px4px4p) (periplasm)
   H2O + Three disacharide linked murein units (tetrapeptide crosslinked tetrapeptide (A2pm->D-ala) & tetrapeptide corsslinked tetrapeptide (A2pm->D-ala)) (middle of chain) -> Three disacharide linked murein units (tetrapeptide crosslinked tetrapeptide (A2pm->D-ala), one uncrosslinked tetrapaptide) (middle of chain)  (periplasm)

3. Murein lytic transglycosylase (murein4px4p4p) (periplasm)
   Three disacharide linked murein units (tetrapeptide crosslinked tetrapeptide (A2pm->D-ala), one uncrosslinked tetrapaptide) (middle of chain) -> N-Acetyl-D-glucosamine(anhydrous)N-Acetylmuramyl-tetrapeptide + Two disacharide linked murein units, tetrapeptide corsslinked tetrapeptide (A2pm->D-ala) (middle of chain)  (periplasm)
   Genes: WP_025977154.1 or WP_025977232.1 or WP_025977831.1 or WP_025978331.1 or WP_064108293.1

4. GlcNAc-anhMurNAc tetrapeptide transport in via proton symport (periplasm)
   N-Acetyl-D-glucosamine(anhydrous)N-Acetylmuramyl-tetrapeptide [periplasm] + H+ [periplasm] -> N-Acetyl-D-glucosamine(anhydrous)N-Acetylmuramyl-tetrapeptide [cytosol] + H+ [cytosol]
   Genes: WP_025976485.1

5. N-Acetyl-D-glucosamine(anhydrous)N-Acetylmuramyl-tetrapeptide amidase
   N-Acetyl-D-glucosamine(anhydrous)N-Acetylmuramyl-tetrapeptide + H2O -> L-alanine-D-glutamate-meso-2,6-diaminoheptanedioate-D-alanine + N-Acetyl-D-glucosamine(anhydrous)N-Acetylmuramic acid  (cytosol)
   Genes: WP_025977776.1

6. Tetrapeptide L,D-carboxypeptidase
   L-alanine-D-glutamate-meso-2,6-diaminoheptanedioate-D-alanine + H2O -> L-alanine-D-glutamate-meso-2,6-diaminoheptanedioate + D-Alanine  (cytosol)

7. UDP-N-acetylmuramate:L-alanyl-gamma-D-glutamyl-meso-diaminopimelate ligase
   L-alanine-D-glutamate-meso-2,6-diaminoheptanedioate + ATP + UDP-N-acetylmuramate -> ADP + H+ + Phosphate + UDP-N-acetylmuramoyl-L-alanyl-D-gamma-glutamyl-meso-2,6-diaminopimelate  (cytosol)

8. N-Acetyl-D-glucosamine(anhydrous)N-Acetylmuramyl beta -1,4-N-acetylglucosaminidase
   N-Acetyl-D-glucosamine(anhydrous)N-Acetylmuramic acid + H2O -> N-Acetyl-D-glucosamine + 1,6-anhydrous-N-Acetylmuramate  (cytosol)
   Genes: WP_025978387.1

9. N-acetylglucosamine kinase, EC 2.7.1.59
   N-Acetyl-D-glucosamine + ATP -> N-Acetyl-D-glucosamine 6-phosphate + ADP + H+  (cytosol)

10. 1,6-anhydrous-N-Acetylmuramate kinase
   1,6-anhydrous-N-Acetylmuramate + ATP + H2O -> N-acetylmuramate 6-phosphate + ADP + H+  (cytosol)
   Genes: WP_029972486.1

11. N-Acetyl-D-glucosamine(anhydrous)N-Acetylmuramyl-tetrapeptide beta -1,4-N-acetylglucosaminidase
   N-Acetyl-D-glucosamine(anhydrous)N-Acetylmuramyl-tetrapeptide + H2O -> N-Acetyl-D-glucosamine + 1,6-anhydrous-N-Acetylmuramyl-tetrapeptide  (cytosol)
   Genes: WP_025978387.1

12. Anhydrous-N-Acetylmuramyl-tetrapeptide amidase
   1,6-anhydrous-N-Acetylmuramyl-tetrapeptide + H2O -> L-alanine-D-glutamate-meso-2,6-diaminoheptanedioate-D-alanine + 1,6-anhydrous-N-Acetylmuramate  (cytosol)
   Genes: WP_025977776.1

13. Murein D,D-endopeptidase (murein4px4p) (periplasm)
   H2O + Two disacharide linked murein units, tetrapeptide corsslinked tetrapeptide (A2pm->D-ala) (middle of chain) -> Two linked disacharide tetrapeptide murein units (uncrosslinked, middle of chain)  (periplasm)

14. Murein lytic transglycosylase (murein4p4p) (periplasm)
   Two linked disacharide tetrapeptide murein units (uncrosslinked, middle of chain) -> 2 N-Acetyl-D-glucosamine(anhydrous)N-Acetylmuramyl-tetrapeptide  (periplasm)
   Genes: WP_025977154.1 or WP_025977232.1 or WP_025977831.1 or WP_025978331.1 or WP_064108293.1

15. Murein L,D-endopeptidase (murein3px3p) (periplasm)
   H2O + Two disacharide linked murein units, tripeptide crosslinked tripeptide (A2pm->A2pm) (middle of chain) -> Two linked disacharide tripeptide murein units (uncrosslinked, middle of chain)  (periplasm)
   Genes: WP_025976187.1 or WP_025976658.1 or WP_025977778.1 or WP_025978173.1 or WP_025978294.1 or WP_025978496.1

16. Murein lytic transglycosylase (murein3p3p) (periplasm)
   Two linked disacharide tripeptide murein units (uncrosslinked, middle of chain) -> 2 N-Acetyl-D-glucosamine(anhydrous)N-Acetylmuramyl-tripeptide  (periplasm)
   Genes: WP_025977154.1 or WP_025977232.1 or WP_025977831.1 or WP_025978331.1 or WP_064108293.1

17. N-Acetyl-D-glucosamine(anhydrous)N-Acetylmuramyl-tripeptide amidase (periplasm)
   N-Acetyl-D-glucosamine(anhydrous)N-Acetylmuramyl-tripeptide + H2O -> L-alanine-D-glutamate-meso-2,6-diaminoheptanedioate + N-Acetyl-D-glucosamine(anhydrous)N-Acetylmuramic acid  (periplasm)
   Genes: WP_025976751.1

18. GlcNAc-anhMurNAc transport in via proton symport (periplasm)
   N-Acetyl-D-glucosamine(anhydrous)N-Acetylmuramic acid [periplasm] + H+ [periplasm] -> N-Acetyl-D-glucosamine(anhydrous)N-Acetylmuramic acid [cytosol] + H+ [cytosol]
   Genes: WP_025976485.1

19. GlcNAc-anhMurNAc tripeptide transport in via proton symport (periplasm)
   N-Acetyl-D-glucosamine(anhydrous)N-Acetylmuramyl-tripeptide [periplasm] + H+ [periplasm] -> N-Acetyl-D-glucosamine(anhydrous)N-Acetylmuramyl-tripeptide [cytosol] + H+ [cytosol]
   Genes: WP_025976485.1

20. N-Acetyl-D-glucosamine(anhydrous)N-Acetylmuramyl-tripeptide amidase
   N-Acetyl-D-glucosamine(anhydrous)N-Acetylmuramyl-tripeptide + H2O -> L-alanine-D-glutamate-meso-2,6-diaminoheptanedioate + N-Acetyl-D-glucosamine(anhydrous)N-Acetylmuramic acid  (cytosol)
   Genes: WP_025977776.1

21. N-Acetyl-D-glucosamine(anhydrous)N-Acetylmuramyl-tripeptide beta -1,4-N-acetylglucosaminidase
   N-Acetyl-D-glucosamine(anhydrous)N-Acetylmuramyl-tripeptide + H2O -> N-Acetyl-D-glucosamine + 1,6-anhydrous-N-Acetylmuramyl-tripeptide  (cytosol)
   Genes: WP_025978387.1

22. Anhydrous-N-Acetylmuramyl-tripeptide amidase
   1,6-anhydrous-N-Acetylmuramyl-tripeptide + H2O -> L-alanine-D-glutamate-meso-2,6-diaminoheptanedioate + 1,6-anhydrous-N-Acetylmuramate  (cytosol)
   Genes: WP_025977776.1

23. Murein L,D-endopeptidase (murein5px3p) (periplasm)
   H2O + Two disacharide linked murein units, pentapeptide corsslinked tripeptide (A2pm->A2pm) (middle of chain) -> Two linked disacharide pentapeptide and tripeptide murein units (uncrosslinked, middle of chain)  (periplasm)
   Genes: WP_025976187.1 or WP_025976658.1 or WP_025977778.1 or WP_025978173.1 or WP_025978294.1 or WP_025978496.1

24. Murein lytic transglycosylase (murein4p3p) (periplasm)
   Two linked disacharide tetrapeptide and tripeptide murein units (uncrosslinked, middle of chain) -> N-Acetyl-D-glucosamine(anhydrous)N-Acetylmuramyl-tripeptide + N-Acetyl-D-glucosamine(anhydrous)N-Acetylmuramyl-tetrapeptide  (periplasm)
   Genes: WP_025977154.1 or WP_025977232.1 or WP_025977831.1 or WP_025978331.1 or WP_064108293.1